Organism: Setaria italica
Source: MapMan bin assignment (PLAZA 5.0)

Genes assigned to this bin (2):
- Seita.1G368600
- Seita.9G239400

MapMan bin: External stimuli response > pathogen > pattern-triggered immunity (PTI) network > bacterial elicitor response > protein kinase (PCRK)
Identifier: 26.9.1.1.3
Parent bin: External stimuli response > pathogen > pattern-triggered immunity (PTI) network > bacterial elicitor response
